Pathway: Isoquinoline alkaloid biosynthesis - Oryza sativa japonica (Japanese rice)
KEGG pathway osa00950
Organism: Oryza sativa japonica (Japanese rice) (Eukaryotes > Plants > Monocots > Grass family)
Derived from the reference map by orthology, which does not show that the pathway is active here.
Class: Metabolism > Biosynthesis of other secondary metabolites

Isoquinoline alkaloids are tyrosine-derived plant alkaloids with an isoquinoline skeleton. Among them benzylisoquinoline alkaloids form an important group with potent pharmacological activity, including analgesic compounds of morphine and codeine, and anti-infective agents of berberine, palmatine, and magnoflorine. Biosynthesis of isoquinoline alkaloids proceeds via decarboxylation of tyrosine or DOPA to yield dopamine, which together with 4-hydroxyphenylacetaldehyde, an aldehyde derived from tyrosine, is converted to reticuline, an important precursor of various benzylisoquinoline alkaloids.

[Reactions]
* Dopamine => 3,4-Dihydroxyphenylacetaldehyde. Dopamine + H2O + Oxygen <=> 3,4-Dihydroxyphenylacetaldehyde + Ammonia + Hydrogen peroxide (R04300, EC 1.4.3.21). Catalysed by primary-amine oxidase: 107276105, 4335335, 4336153, 4340945, 4340946, 4343673.
* L-Tyrosine => 3,4-Dihydroxy-L-phenylalanine. Oxygen + 2 L-Tyrosine <=> 2 3,4-Dihydroxy-L-phenylalanine (R00031, EC 1.10.3.1). Catalysed by polyphenol oxidase: 4337055, 9271853.
* 3,4-Dihydroxy-L-phenylalanine => Dopamine. 3,4-Dihydroxy-L-phenylalanine <=> Dopamine + CO2 (R02080, EC 4.1.1.28). Catalysed by aromatic-L-amino-acid/L-tryptophan decarboxylase: TDC2 (4343080), 4344636, 4344637, 4348564.
* L-Tyrosine => 3-(4-Hydroxyphenyl)pyruvate. L-Tyrosine + 2-Oxoglutarate <=> 3-(4-Hydroxyphenyl)pyruvate + L-Glutamate (R00734, EC 2.6.1.1, 2.6.1.5). Catalysed by aspartate aminotransferase, chloroplastic: 4331017; tyrosine aminotransferase: 4329098, 4329101, 4340970, 4350712, 4351017; aspartate aminotransferase, cytoplasmic: 4325621; aspartate aminotransferase, mitochondrial: 4328828, 4341252; bifunctional aspartate aminotransferase and glutamate/aspartate-prephenate aminotransferase: 4324941.
* L-Tyrosine => Tyramine. L-Tyrosine <=> Tyramine + CO2 (R00736, EC 4.1.1.28). Catalysed by aromatic-L-amino-acid/L-tryptophan decarboxylase: TDC2, 4344636, 4344637, 4348564.

[Compounds on the reference map, across all species]
L-Tyrosine; 3,4-Dihydroxy-L-phenylalanine; Tyramine; Berberine; 4-Coumarate; 3-(4-Hydroxyphenyl)pyruvate; Morphine; Morphinone; Columbamine; Secologanin; (S)-Reticuline; (S)-Scoulerine; Allocryptopine; Tetrahydropalmatine; (S)-cis-N-Methylcanadine; (S)-Norlaudanosoline; (S)-Canadine; Dopamine; 4-Hydroxyphenylacetaldehyde; 3,4-Dihydroxyphenylacetaldehyde; Isocorypalmine; (S)-Cheilanthifoline; Stylopine; (S)-N-Methylcoclaurine; Berbamunine; (R)-Reticuline; Salutaridine; Protopine; 6-Hydroxyprotopine; Dihydrosanguinarine; 12-Hydroxydihydrochelirubine; Dihydrochelirubine; 3'-Hydroxy-N-methyl-(S)-coclaurine; Salutaridinol; (R)-N-Methylcoclaurine; 10-Hydroxydihydrosanguinarine; Palmatine; Dihydromacarpine; 7-O-Acetylsalutaridinol; (S)-Norcoclaurine; (S)-Coclaurine; Sanguinarine; (S)-cis-N-Methylstylopine; Macarpine; 1,2-Dehydroreticuline; Codeinone; Neopinone; Thebaine; Codeine; Oripavine; Chelirubine; Guattegaumerine; 2'-Norberbamunine; (R)-Norreticuline; (S)-6-O-Methylnorlaudanosoline; (S)-Nororientaline; (S)-Norreticuline; Papaverine; Mescaline; Deacetylisoipecoside; Deacetylipecoside; Tubocurarine; Colchicine; Caranine; Galanthamine; Haemanthamine; Lycorine; Tubulosine; Alangimarckine; Alangiside; Ankorine; Cephaeline; Emetine; Ipecoside; (S)-Isoboldine; Magnoflorine; alpha-Narcotine; Narcotoline; (+)-Tetrandrine; Demecolcine; Demethylalangiside; Demethylisoalangiside; Isoalangiside; Protoemetine; Deoxytubulosine; (R)-Canadine; Crinine; Norgalanthamine; (-)-8-Demethylmaritidine; Vittatine; Anhalamine; Corydaline; 3,4-Dihydroxybenzaldehyde; Norbelladine; 4'-O-Methylnorbelladine; N-Demethylnarwedine; Anhalonidine; Anhalonine; 4-Hydroxydihydrocinnamaldehyde; (S)-Autumnaline; Isoandrocymbine; O-Methylandrocymbine; N-Formyldemecolcine; Deacetylcolchicine; Floramultine; Kreysigine; (S)-Corytuberine; Laudanine; Narcotine hemiacetal; Papaveroxine; (4aS,10bR)-Noroxomaritidine; (4aR,10bS)-Noroxomaritidine; 6-O-Methyldeacetylisoipecoside; 6-O-Methyl-N-deacetylisoipecoside aglycon; 7'-O-Demethylcephaeline; (S)-1-Hydroxy-cis-N-methylcanadine; (13S,14R)-1,13-Dihydroxy-cis-N-methylcanadine; (13S,14R)-13-O-Acetyl-1-hydroxy-cis-N-methylcanadine; (13S,14R)-13-O-Acetyl-1,8-dihydroxy-cis-N-methylcanadine; 4'-O-Desmethyl-3-O-acetylpapaveroxine; 3-O-Acetylpapaveroxine; 4'-O-Desmethylpapaveroxine; Narcotoline hemiacetal; (S)-Norlaudanine; (S)-Tetrahydropapaverine; Noroxopluviine; Norcraugsodine; (4aR,10bS)-Normaritidine; Elwesine; Maritinamine; Ipecoside aglycone

[Related pathways]
* Tyrosine metabolism; Phenylalanine metabolism; Phenylalanine, tyrosine and tryptophan biosynthesis; Monoterpenoid biosynthesis

[References]
* Morishige T et al. Molecular characterization of the S-adenosyl-L-methionine:3'-hydroxy-N-methylcoclaurine 4'-O-methyltransferase involved in isoquinoline alkaloid biosynthesis in Coptis japonica. J Biol Chem 275:23398-405 (2000) doi:10.1074/jbc.M002439200
* Morishige T et al. Molecular cloning of columbamine O-methyltransferase from cultured Coptis japonica cells. Eur J Biochem 269:5659-67 (2002) doi:10.1046/j.1432-1033.2002.03275.x
* Ounaroon A et al. (R,S)-Reticuline 7-O-methyltransferase and (R,S)-norcoclaurine 6-O-methyltransferase of Papaver somniferum - cDNA cloning and characterization of methyl transfer enzymes of alkaloid biosynthesis in opium poppy. Plant J 36:808-19 (2003) doi:10.1046/j.1365-313X.2003.01928.x
* Ikezawa N et al. Molecular cloning and characterization of CYP80G2, a cytochrome P450 that catalyzes an intramolecular C-C phenol coupling of (S)-reticuline in magnoflorine biosynthesis, from cultured Coptis japonica cells. J Biol Chem 283:8810-21 (2008) doi:10.1074/jbc.M705082200
* Facchini PJ and De Luca V. Opium poppy and Madagascar periwinkle: model non-model systems to investigate alkaloid biosynthesis in plants. Plant J 54:763-84 (2008) doi:10.1111/j.1365-313X.2008.03438.x
* Minami H et al. Microbial production of plant benzylisoquinoline alkaloids. Proc Natl Acad Sci U S A 105:7393-8 (2008) doi:10.1073/pnas.0802981105
* Rueffer M et al. The formation of corydaline and related alkaloids in Corydalis cava in vivo and in vitro. Can J Chem 72:170-175 (1994) doi:10.1139/v94-026
* Sekine Y et al. Mammalian alkaloids: O-methylation of (+-)-norcoclaurine-1-carboxylic acid and related isoquinolines including (S)- and (R)-norcoclaurine with 14C-labeled S-adenosyl-L-methionine in presence of mammalian catechol O-methyltransferase. Helv Chim Acta 73:426-432 (1990) doi:10.1002/hlca.19900730222
* De-Eknamkul W et al. Enzymic 10-hydroxylation and 10-O-methylation of dihydrosanguinarine in dihydrochelirubine formation by Eschscholtzia. Phytochemistry 31:2713-2717 (1992) doi:10.1016/0031-9422(92)83617-8
* Kammerer L et al. Enzymic 12-hydroxylation and 12-O-methylation of dihydrochelirubine in dihydromacarpine formation by Thalictrum bulgaricum. Phytochemistry 36:1409-1416 (1994) doi:10.1016/S0031-9422(00)89732-0
* Schumacher HM and Zenk MH. Partial purification and characterization of dihydrobenzophenanthridine oxidase from Eschscholtzia californica cell suspension cultures. Plant Cell Rep 7:43-6 (1988) doi:10.1007/BF00272975
* Rueffer M and Zenk MH. Enzymatic formation of protopines by a microsomal cytochrome P-450 system of Corydalis vaginans. Tetrahedron Lett 28:5307-5310 (1987) doi:10.1016/S0040-4039(00)96715-7
